Organism: Oryza sativa ssp. japonica
Source: MapMan bin assignment (PLAZA 5.0)

Genes assigned to this bin (33):
LOC4352754, LOC4343498, LOC9267017, LOC4343505, LOC4343504, LOC4343493, LOC4343986, LOC4343499, LOC4343483, LOC4350862, LOC4343469, LOC4350486, LOC4343475, LOC4343491, LOC4343506, LOC4343466, LOC4343486, LOC4348064, LOC4352751, LOC107275913, LOC9270112, LOC4343500, LOC107277921, LOC4348065, LOC4343481,
LOC4343480, LOC4343479, Os01g0535400, LOC4337704, LOC4343987, LOC4339183, LOC4343474, LOC4343501

MapMan bin: Protein modification > phosphorylation > TKL protein kinase superfamily > protein kinase (DUF26)
Identifier: 18.4.1.17
Parent bin: Protein modification > phosphorylation > TKL protein kinase superfamily
